Organism: Thermoanaerobaculum aquaticum. Proteins placed by automatic annotation (unreviewed entries).

Other members. Genes: EG19_04545 (A0A062XLR6)

Pathway: UDP-alpha-D-xylose biosynthesis (nucleotide-sugar biosynthesis) in Thermoanaerobaculum aquaticum.
